EMBL GEMs Cellulomonas bogoriensis 69B4 DSM 16987: Galactose metabolism
Organism: Cellulomonas bogoriensis 69B4 DSM 16987
4 reactions and 1 gene.
The model file names no subsystems; reactions are grouped by the subsystem or pathway that their identifiers have in BiGG, VMH, KEGG or MetaCyc, so a group may be only a fragment of its pathway.

1. Galactose 1 phosphate uridylyltransferase (GALT), EC 2.7.7.64
   Alpha-D-Galactose 1-phosphate + H+ + UTP ⇌ Diphosphate + UDPgalactose  (cytosol)

2. Raffinose galactohydrolase (RAFGH), EC 3.2.1.22
   H2O + Raffinose → D-Galactose + Sucrose  (cytosol)
   Genes: WP_052105275.1

3. Beta-glucuronidase (tryptophanyl) (GLCAASE3)
   H2O + Tryptophanyl-beta-D-glucuronide → D-Glucuronate + H+ + L-Tryptophan  (cytosol)

4. Glucuronosyltransferase (tryptophanyl) (GLCURT)
   L-Tryptophan + UDP-D-glucuronate ⇌ UDP + Tryptophanyl-beta-D-glucuronide  (cytosol)